phenylpropanoid biosynthesis, initial reactions

Organism: Eucalyptus grandis
Source: EgrandisCyc enzyme list, placed on PMN pathways by enzyme name (computationally predicted pathway/genome database)

Reaction steps:
1. L-phenylalanine => trans-cinnamate + ammonium (EC 4.3.1.25, 4.3.1.24; PHENYLALANINE-AMMONIA-LYASE-RXN)
   enzyme: phenylalanine ammonia-lyase, encoded by Eucgr.G02848, Eucgr.G02849, Eucgr.G02850, Eucgr.G02851, Eucgr.G02852, Eucgr.A01144, Eucgr.J01079, Eucgr.J00907, Eucgr.C03570
2. H+ + trans-cinnamate + dioxygen + NADPH => H2O + NADP+ + 4-coumarate (EC 1.14.13.11; TRANS-CINNAMATE-4-MONOOXYGENASE-RXN)
   enzyme: cinnamate 4-hydroxylase, encoded by Eucgr.J01844, Eucgr.C00065

Genes (11): Eucgr.G02848, Eucgr.G02849, Eucgr.G02850, Eucgr.G02851, Eucgr.G02852, Eucgr.A01144, Eucgr.J01079, Eucgr.J00907, Eucgr.C03570, Eucgr.J01844, Eucgr.C00065

Identifier: PWY1F-467
Pathway class: Cinnamate Biosynthesis
Part of: superpathway of scopolin and esculin biosynthesis
Linked pathways: 4-coumarate -> free phenylpropanoid acid biosynthesis -> phenylpropanoid biosynthesis -> flavonoid biosynthesis
Evidence in the reference record: experimental
References: PMID 15276452, 9449848, 9235908

Summary (from the reference record of this pathway):
The enzyme catalyzing the reaction from phenylalanin to trans-cinnamate, i.e. phenylalanine ammonia-lyase (PAL) has been characterized in Arabidopsis thaliana [PMID 15276452]. The next step is catalyzed by a cytochrome P450 dependent monooxygenase, i.e. cinnamate-4-hydroxylase that has been found together with its corresponding reductase in Arabidopsis. Its molecular function has been confirmed as recombinant proteins in yeast [PMID 9449848] [PMID 9235908]. Coumarate is a branching compound that gives rise to a variety of secondary compounds such as flavonoids, stilbenes and lignin.
